# External stimuli response > salinity > gibberellin-abscisic acid signalling pathways crosstalk > transcription factor (DELLA)

Organism: Pisum sativum
Source: MapMan bin assignment (PLAZA 5.0)

Genes assigned to this bin (2):
- Psat5g122120
- Psat7g082120

Identifier: 26.6.2.1
Parent bin: External stimuli response > salinity > gibberellin-abscisic acid signalling pathways crosstalk
